Organism: Mimulus guttatus
Source: MguttatusCyc enzyme list, placed on PMN pathways by enzyme name (computationally predicted pathway/genome database)

Reactions in order:
1. D-glucopyranose 6-phosphate <=> α-D-glucopyranose 1-phosphate (EC 5.4.2.2)
   enzyme: phosphoglucomutase, encoded by Migut.E00456, Migut.F01983, Migut.F01162
2. dTTP + α-D-glucopyranose 1-phosphate + H+ => dTDP-α-D-glucose + diphosphate (EC 2.7.7.24)
   no enzyme is linked to this step in the database
3. dTDP-α-D-glucose => H2O + dTDP-4-dehydro-6-deoxy-α-D-glucopyranose (EC 4.2.1.46)
   enzyme: dTDP-glucose 4,6-dehydratase, encoded by Migut.G00209, Migut.N00952
4. dTDP-4-dehydro-6-deoxy-α-D-glucopyranose => dTDP-4-dehydro-β-L-rhamnose (EC 5.1.3.13)
   enzyme: dTDP-4-dehydrorhamnose 3,5-epimerase, encoded by Migut.E01156, Migut.E01153, Migut.E01151
5. dTDP-4-dehydro-β-L-rhamnose + NADPH + H+ => dTDP-β-L-rhamnose + NADP+ (EC 1.1.1.133)
   no enzyme is linked to this step in the database

Genes (8): Migut.E00456, Migut.F01983, Migut.F01162, Migut.G00209, Migut.N00952, Migut.E01156, Migut.E01153, Migut.E01151

Pathway name: dTDP-L-rhamnose biosynthesis

Identifier: DTDPRHAMSYN-PWY
Pathway class: dTDP-sugar Biosynthesis
Evidence in the reference record: experimental

Summary (from the reference record of this pathway):
β-L-rhamnopyranose is a deoxysugar that functions as a building block of the glycan component of the lipopolysaccharide present in ECA, the enterobacterial common antigen, and of the O-antigens of many bacterial species [PMID 11114506, 14670712]. L-rhamnose is also a component of the plant cell wall pectic polysaccharides rhamnogalacturonan type I and rhamnogalacturonan type II and is present in diverse plant secondary metabolites including anthocyanins, flavonoids and triterpenoids. L-rhamnose has also been observed in archaebacteria. For example, it is the terminal saccharide of the tetrasaccharide attached to the surface (S)-layer glycoprotein Asn-498 of the halophilic archaeon Haloferax volcanii [PMID 22029420, 24194539, 24831810]. Some bacteria such as the actinomycete Saccharopolyspora spinosa also utilize β-L-rhamnopyranose as a component of secondary metabolites (see spinosyn A biosynthesis for an example) [PMID 11544225] [PMID 19126547]. Like most deoxysugars, β-L-rhamnopyranose is synthesized in the activated form of a nucleotide sugar - dTDP-β-L-rhamnose. However, at least in some plants, such as mung bean (Vigna radiata), both dTDP-β-L-rhamnose and UDP-β-L-rhamnose act as sugar donors for the rhamnosylation of flavonoids [PMID 13864832]. Biosynthesis starts with α-D-glucopyranose 1-phosphate, which is activated by dTTP and converted to dTDP-4-dehydro-6-deoxy-α-D-glucopyranose in two steps. The first enzyme of the pathway, RmlA (RfbA) (EC 2.7.7.24), catalyzes the transfer of a thymidylmonophosphate nucleotide to α-D-glucopyranose 1-phosphate [PMID 11053865]. The second enzyme, RmlB (EC 4.2.1.46), catalyzes the oxidation of the C4 hydroxyl group of the sugar, followed by dehydration [PMID 10666612, 11243820]. These two steps are common in the synthesis of many modified sugars used for O-antigen synthesis (see superpathway of dTDP-glucose-derived O-antigen building blocks biosynthesis). dTDP-4-dehydro-6-deoxy-α-D-glucopyranose is then converted to dTDP-4-dehydro-β-L-rhamnose by the action of RmlC (EC 5.1.3.13) [PMID 10089454, 10802738]. In most organisms this enzyme only participates in β-L-rhamnopyranose production, although in some streptomyces species it also participates in synthesis of dTDP-4-O-demethyl-β-L-noviose (see dTDP-4-O-demethyl-β-L-noviose biosynthesis) [PMID 15752721]. The final enzyme of this pathway, EC 1.1.1.133, dTDP-4-dehydrorhamnose reductase, reduces the carbon at the 4th position, resulting in β-L-rhamnopyranose [PMID 10666586]. The pathway is ubiquitous and highly conserved in both Gram-positive and Gram-negative bacteria. It is also found in plants, fungi, and lower eukaryotes [PMID 27009306]. The last two enzymatic activities (epimerase and reductase) are performed in plants by one bifunctional enzyme, NRS/ER [PMID 15020741].
